L-proline degradation into L-glutamate in Parvularcula marina

Class: Amino-acid degradation. Proteins placed by automatic annotation (unreviewed entries).

Sub-pathway: L-glutamate from L-proline
Step 2 of 2: L-glutamate gamma-semialdehyde dehydrogenase (EC 1.2.1.88); proline dehydrogenase (EC 1.5.5.2). Genes: putA (DX908_09620, A0A371RJ84)
  L-glutamate 5-semialdehyde + NAD(+) + H2O = L-glutamate + NADH + 2 H(+) [RHEA:30235]
  L-proline + a quinone = (S)-1-pyrroline-5-carboxylate + a quinol + H(+) [RHEA:23784]
